Thiamine diphosphate biosynthesis in Flavobacterium limicola

Class: Cofactor biosynthesis. Proteins placed by automatic annotation (unreviewed entries).

Sub-pathway: thiamine phosphate from 4-amino-2-methyl-5-diphosphomethylpyrimidine and 4-methyl-5-(2-phosphoethyl)-thiazole
Step 1 of 1: thiamine phosphate synthase (EC 2.5.1.3). Genes: thiE (BC952_0819, A0A495S7R1)
  2-(2-carboxy-4-methylthiazol-5-yl)ethyl phosphate + 4-amino-2-methyl-5-(diphosphooxymethyl)pyrimidine + 2 H(+) = thiamine phosphate + CO2 + diphosphate [RHEA:47848]
  2-[(2R,5Z)-2-carboxy-4-methylthiazol-5(2H)-ylidene]ethyl phosphate + 4-amino-2-methyl-5-(diphosphooxymethyl)pyrimidine + 2 H(+) = thiamine phosphate + CO2 + diphosphate [RHEA:47844]
  4-methyl-5-(2-phosphooxyethyl)-thiazole + 4-amino-2-methyl-5-(diphosphooxymethyl)pyrimidine + H(+) = thiamine phosphate + diphosphate [RHEA:22328]

Sub-pathway: thiamine diphosphate from thiamine phosphate
Step 1 of 1: thiamine-phosphate kinase (EC 2.7.4.16). Genes: thiL (BC952_0642, A0A495S596)
  thiamine phosphate + ATP = thiamine diphosphate + ADP [RHEA:15913]

Not placed at a step:
Member: phosphomethylpyrimidine synthase (EC 4.1.99.17). Genes: thiC (BC952_0822, A0A495S6I8)
  5-amino-1-(5-phospho-beta-D-ribosyl)imidazole + S-adenosyl-L-methionine = 4-amino-2-methyl-5-(phosphooxymethyl)pyrimidine + CO + 5'-deoxyadenosine + formate + L-methionine + 3 H(+) [RHEA:24840]
Member: thiazole synthase (EC 2.8.1.10). Genes: thiG (BC952_0818, A0A495S5Q3)
  [ThiS sulfur-carrier protein]-C-terminal-Gly-aminoethanethioate + 2-iminoacetate + 1-deoxy-D-xylulose 5-phosphate = [ThiS sulfur-carrier protein]-C-terminal Gly-Gly + 2-[(2R,5Z)-2-carboxy-4-methylthiazol-5(2H)-ylidene]ethyl phosphate + 2 H2O + H(+) [RHEA:26297]
